Pathway: Virion - Herpesvirus - Brachyistius frenatus (kelp perch)
KEGG pathway bfre03266
Organism: Brachyistius frenatus (kelp perch) (Eukaryotes > Animals > Fishes > other Teleostei)
Projected from a reference pathway through KEGG orthologs, so not all of it need apply to this organism.
Class: Genetic Information Processing > Information processing in viruses

[Genes]
- ide (138615990): insulysin [K01408; EC 3.4.24.56]
- 138626659: tumor necrosis factor receptor superfamily member 14 [K05152]
- 138629764: poliovirus receptor-related protein 1 [K06081]
- nectin1b (138631387): poliovirus receptor-related protein 1 [K06081]
- nectin1a (138635283): poliovirus receptor-related protein 1 [K06081]
- itga5 (138624208): integrin alpha 5 [K06484]
- 138630566: integrin alpha 5 [K06484]
- 138617092: integrin beta-3-like [K06493]
- itgb3a (138627053): (RefSeq) integrin beta-3a [K06493]
- 138619275: poliovirus receptor-related protein 2 [K06531]
- igf2r (138636673): insulin-like growth factor 2 receptor [K06564]
